Cell cycle organisation > mitosis and meiosis > meiotic recombination
Arabidopsis thaliana, MapMan bin assignment (PLAZA 5.0)

Identifier: 13.3.5
Parent bin: Cell cycle organisation > mitosis and meiosis
Child terms with annotated genes: Cell cycle organisation > mitosis and meiosis > meiotic recombination > meiotic initiation (9); Cell cycle organisation > mitosis and meiosis > meiotic recombination > meiotic double strand break initiation (9); Cell cycle organisation > mitosis and meiosis > meiotic recombination > meiotic double strand break processing (5); Cell cycle organisation > mitosis and meiosis > meiotic recombination > DNA strand exchange (16); Cell cycle organisation > mitosis and meiosis > meiotic recombination > meiotic crossover (30); Cell cycle organisation > mitosis and meiosis > meiotic recombination > meiotic exit (3)

Cell cycle organisation > mitosis and meiosis > meiotic recombination > meiotic initiation (9):
- ASY1 (DNA-binding HORMA family protein)
- ASY2 (DNA-binding HORMA family protein)
- ASY3 (asynaptic protein)
- AT1G64625 (Serine/threonine-protein kinase WNK (With No Lysine)-like protein)
- AT2G01810 (RING/FYVE/PHD zinc finger superfamily protein)
- AT2G33793 (DNA ligase-like protein)
- AT5G23610 (DYAD protein)
- MMD1 (RING/FYVE/PHD zinc finger superfamily protein)
- SWI1 (SWITCH1)

Cell cycle organisation > mitosis and meiosis > meiotic recombination > meiotic double strand break initiation (9):
AT1G60460, ATSPO11-1, BIN4, DFO, MPS1, PRD1, PRD3, RHL1, SPO11-2

Cell cycle organisation > mitosis and meiosis > meiotic recombination > meiotic double strand break processing (5):
- GR1
- MRE11 (DNA repair and meiosis protein (Mre11))
- NBS1 (nijmegen breakage syndrome 1)
- PHS1
- RAD50 (DNA repair-recombination protein (RAD50))

Cell cycle organisation > mitosis and meiosis > meiotic recombination > DNA strand exchange (16):
AT4G19130, RPA70D, BRCA2(IV), RAD51C, ATMND1, RPA2, AHP2, DMC1, AT4G18590, RPA1A, BRCA2B, AT3G52630, RPA70C, RPA70B, XRCC3, RPA32B

Cell cycle organisation > mitosis and meiosis > meiotic recombination > meiotic crossover (30):
AT1G01880, AT1G03180, AT1G04650, AT1G08390, AT1G12790, AT1G48360, AT1G78790, AT3G27120, AT3G48900, AT4G14970, AT4G24710, AT5G08110, AT5G39770, AT5G50930, AtSPO22, EME1A, EME1B, FANCM, HEI10, MLH3, MSH4, MSH5, MUS81, RCK, RECQ4A,
RMI1, SHOC1, TOP3A, ZYP1a, ZYP1b

Cell cycle organisation > mitosis and meiosis > meiotic recombination > meiotic exit (3):
MS5 AT3G51280 AT5G44330
